# Mycolic acid biosynthesis - Rosistilla ulvae
KEGG pathway ruv00074
Organism: Rosistilla ulvae (Prokaryotes > Bacteria > Planctomycetota > Rosistilla)
Genes are placed on KEGG's reference pathway by orthology. The organism may not use every step.
Class: Metabolism > Lipid metabolism

[Reactions]
* Malonyl-CoA + Acyl-carrier protein => Malonyl-[acyl-carrier protein]. Malonyl-CoA + Acyl-carrier protein <=> CoA + Malonyl-[acyl-carrier protein] (R01626, EC 2.3.1.39). Catalysed by [acyl-carrier-protein] S-malonyltransferase: fabD (EC9_03890).
* Apo-[acyl-carrier protein] => Acyl-carrier protein. CoA + Apo-[acyl-carrier protein] <=> Adenosine 3',5'-bisphosphate + Acyl-carrier protein (R01625, EC 2.7.8.7). Catalysed by holo-[acyl-carrier protein] synthase: acpS (EC9_27740).

[Other genes on the map]
* acpP_3 (EC9_54870): Acyl carrier protein [K02078]
* EC9_03470: hypothetical protein [K02078]
* acpP_1 (EC9_03910): Acyl carrier protein [K02078]
* acpP_2 (EC9_19220): Acyl carrier protein [K02078]
